Pathway: Flagellar assembly - Aeromonas schubertii
KEGG pathway asr02040
Organism: Aeromonas schubertii (Prokaryotes > Bacteria > other Gammaproteobacteria > Aeromonas)
Projected from a reference pathway through KEGG orthologs, so not all of it need apply to this organism.
Only part of this genome's gene assignments is listed here.
Class: Cellular Processes > Cell motility

Genes:
- flgB (WL1483_1427): flagellar basal-body rod protein FlgB [K02387]
- flgB (WL1483_2717): flagellar basal-body rod protein FlgB [K02387]
- flgC (WL1483_1069): flagellar basal-body rod protein FlgC [K02388]
- flgC (WL1483_4279): flagellar basal-body rod protein FlgC [K02388]
- flgG (WL1483_2301): flagellar basal-body rod protein FlgG [K02392]
- flgH (WL1483_2940): flagellar L-ring protein FlgH [K02393]
- flgH2 (WL1483_3277): flagellar L-ring protein FlgH [K02393]
- flgI (WL1483_2347): flagellar P-ring protein FlgI [K02394]
- flgI1 (WL1483_3729): flagellar P-ring protein FlgI [K02394]
- WL1483_2284: peptidoglycan hydrolase FlgJ [K02395]
- WL1483_1516: flagellar basal body rod protein subunit C [K02396]
- WL1483_3788: flagellar hook protein FlgL [K02397]
- WL1483_1867: negative regulator of flagellin synthesis FlgM [K02398]
- WL1483_2391: negative regulator of flagellin synthesis FlgM [K02398]
- WL1483_51: flagellar biosynthetic protein FlgN [K02399]
- flhA (WL1483_1102): flagellar biosynthesis protein FlhA [K02400]
- lfhA (WL1483_2077): lateral flagellar biosynthesis protein [K02400]
- flhB (WL1483_333): lateral flagellar biosynthetic protein, LfhB [K02401]
- flhB (WL1483_3926): flagellar biosynthesis protein FlhB [K02401]
- lafS (WL1483_1726): LafS [K02405]
- fliA (WL1483_3769): flagellar biosynthesis sigma factor [K02405]
- hag (WL1483_1994): flagellin [K02406]
- lafA (WL1483_3558): Lateral flagellin [K02406]
- hag (WL1483_924): flagellin [K02406]
- fliE (WL1483_1469): flagellar hook-basal body complex protein FliE [K02408]
- fliE (WL1483_2245): flagellar hook-basal body complex protein FliE [K02408]
- WL1483_3764: flagellar MS-ring protein [K02409]
- WL1483_4057: flagellar MS-ring protein [K02409]
- WL1483_2272: flagellar motor switch protein G [K02410]
- fliG (WL1483_4105): flagellar motor switch protein G [K02410]
- WL1483_2549: flagellar assembly protein FliH [K02411]
- WL1483_4261: lateral flagellar assembly protein FliH [K02411]
- fliI (WL1483_3438): flagellum-specific ATP synthase [K02412; EC 7.4.2.8]
- fliI (WL1483_3824): lateral flagellar FliI-like assembly ATPase [K02412; EC 7.4.2.8]
- WL1483_4271: polar flagellar hook-length control protein FliK [K02414]
- WL1483_3993: LafF [K02415]
- fliM (WL1483_1660): flagellar motor switch protein FliM [K02416]
- fliN (WL1483_3861): flagellar motor switch protein FliN [K02417]
- WL1483_203: flagellar protein FliO [K02418]
- fliP (WL1483_2910): flagellar biosynthesis protein flip [K02419]
- fliP (WL1483_4005): flagellar biosynthesis protein FliP [K02419]
- fliQ (WL1483_3535): lateral flagellar biosynthetic protein, LfiQ [K02420]
- WL1483_4201: flagellar biosynthetic protein FliQ [K02420]
- WL1483_4297: flagellar biosynthesis protein FliR [K02421]
- WL1483_826: flagellar biosynthesis protein FliR [K02421]
- fliS (WL1483_2364): flagellar secretion chaperone FliS [K02422]
- pomA (WL1483_1884): chemotaxis protein PomA [K02556]
- lafT (WL1483_2635): LafT [K02556]
- WL1483_3828: MotA/TolQ/ExbB proton channel [K02556]
- lafU (WL1483_2827): LafU [K02557]
- WL1483_545: OmpA family protein [K02557]
- WL1483_7: flagellar motor protein MotB [K02557]
- rpoD (WL1483_1958): RNA polymerase primary sigma factor [K03086]
- rpoN (WL1483_3087): RNA polymerase sigma-54 factor [K03092]
- WL1483_2989: hypothetical protein [K09860]
- hyfR (WL1483_4011): FleQ protein [K10941]
- atoC (WL1483_1589): two-component system lateral flagellar response regulator [K10943]
- atoC (WL1483_2846): Fis family transcriptional regulator [K10943]
- motX (WL1483_717): sodium-type flagellar motor component [K21217]
- motY (WL1483_1158): flagellar protein MotY [K21218]
